Cysteine and methionine metabolism - Deinococcus rubellus
KEGG pathway drb00270
Organism: Deinococcus rubellus (Prokaryotes > Bacteria > Deinococcota > Deinococcus)
Genes are placed on KEGG's reference pathway by orthology. The organism may not use every step.
Class: Metabolism > Amino acid metabolism

Cysteine and methionine are sulfur-containing amino acids. Cysteine is synthesized from serine through different pathways in different organism groups. In bacteria and plants, cysteine is converted from serine (via acetylserine) by transfer of hydrogen sulfide. In animals, methionine-derived homocysteine is used as sulfur source and its condensation product with serine (cystathionine) is converted to cysteine. Cysteine is metabolized to pyruvate in multiple routes. Methionine is an essential amino acid, which animals cannot synthesize. In bacteria and plants, methionine is synthesized from aspartate. S-Adenosylmethionine (SAM), synthesized from methionine and ATP, is a methyl group donor in many important transfer reactions including DNA methylation for regulation of gene expression. SAM may also be used to regenerate methionine in the methionine salvage pathway.

Methionine biosynthesis, aspartate => homoserine => methionine (module M00017, partly present):
1. L-Aspartate => 4-Phospho-L-aspartate. ATP + L-Aspartate <=> ADP + 4-Phospho-L-aspartate (R00480, EC 2.7.2.4). Catalysed by aspartate kinase: N0D28_09835.
2. 4-Phospho-L-aspartate => L-Aspartate 4-semialdehyde. L-Aspartate 4-semialdehyde + Orthophosphate + NADP+ <=> 4-Phospho-L-aspartate + NADPH + H+ (R02291, EC 1.2.1.11). Catalysed by aspartate-semialdehyde dehydrogenase: N0D28_11540.
3. L-Aspartate 4-semialdehyde <=> L-Homoserine. L-Homoserine + NAD+ <=> L-Aspartate 4-semialdehyde + NADH + H+ (R01773, EC 1.1.1.3). Catalysed by homoserine dehydrogenase: N0D28_10180. Alternatively: L-Homoserine + NADP+ <=> L-Aspartate 4-semialdehyde + NADPH + H+ (R01775, EC 1.1.1.3). Catalysed by homoserine dehydrogenase: N0D28_10180.
4. L-Homoserine <=> O-Succinyl-L-homoserine. Succinyl-CoA + L-Homoserine <=> CoA + O-Succinyl-L-homoserine (R01777, EC 2.3.1.46). Catalysed by homoserine O-acetyltransferase/O-succinyltransferase: N0D28_07880.
5. O-Succinyl-L-homoserine => L-Cystathionine. Reaction R03260. No gene is listed for this step.
6. From the product of step 3: L-Homoserine => O-Phospho-L-homoserine. ATP + L-Homoserine <=> ADP + O-Phospho-L-homoserine (R01771, EC 2.7.1.39). Catalysed by homoserine kinase: thrB (N0D28_07245).
7. O-Phospho-L-homoserine => L-Cystathionine. Reaction R13363. No gene is listed for this step.
8. L-Cystathionine => L-Homocysteine. L-Cystathionine + H2O <=> L-Homocysteine + Ammonia + Pyruvate (R01286, EC 4.4.1.13). Catalysed by cysteine-S-conjugate beta-lyase: N0D28_11565.
9. L-Homocysteine => L-Methionine. 5-Methyltetrahydrofolate + L-Homocysteine <=> Tetrahydrofolate + L-Methionine (R00946, EC 2.1.1.13). Catalysed by 5-methyltetrahydrofolate--homocysteine methyltransferase: metH (N0D28_14230).

Cysteine biosynthesis, methionine => cysteine (module M00609, partly present):
1. L-Methionine => S-Adenosyl-L-methionine. Orthophosphate + Diphosphate + S-Adenosyl-L-methionine <=> ATP + L-Methionine + H2O (R00177, EC 2.5.1.6). Catalysed by S-adenosylmethionine synthetase: metK (N0D28_12390).
2. S-Adenosyl-L-methionine => S-Adenosyl-L-homocysteine. Reaction R10404. No gene is listed for this step.
3. S-Adenosyl-L-homocysteine => S-Ribosyl-L-homocysteine. S-Adenosyl-L-homocysteine + H2O <=> S-Ribosyl-L-homocysteine + Adenine (R00194, EC 3.2.2.9). Catalysed by adenosylhomocysteine nucleosidase: N0D28_05675.
4. S-Ribosyl-L-homocysteine => L-Homocysteine. S-Ribosyl-L-homocysteine <=> (S)-4,5-Dihydroxypentane-2,3-dione + L-Homocysteine (R01291, EC 4.4.1.21). Catalysed by S-ribosylhomocysteine lyase: N0D28_07270.
5. L-Homocysteine => L-Cystathionine. Reaction R10305. No gene is listed for this step.
6. L-Cystathionine <=> L-Cysteine. Reaction R01001. No gene is listed for this step.

Further reactions:
- 5'-Methylthioadenosine => 5-Methylthio-D-ribose. 5'-Methylthioadenosine + H2O <=> Adenine + 5-Methylthio-D-ribose (R01401, EC 3.2.2.9). Catalysed by adenosylhomocysteine nucleosidase: N0D28_05675.
- 5'-Methylthioadenosine => S-Methyl-5-thio-D-ribose 1-phosphate. 5'-Methylthioadenosine + Orthophosphate <=> Adenine + S-Methyl-5-thio-D-ribose 1-phosphate (R01402, EC 2.4.2.28). Catalysed by purine-nucleoside/S-methyl-5'-thioadenosine phosphorylase / adenosine deaminase: pgeF (N0D28_02840).
- S-Adenosyl-L-methionine => S-Adenosyl-L-homocysteine. S-Adenosyl-L-methionine + DNA cytosine <=> S-Adenosyl-L-homocysteine + 5-Methylcytosine in DNA (R04858, EC 2.1.1.37). Catalysed by DNA (cytosine-5)-methyltransferase 1: N0D28_08180.
- O-Acetyl-L-serine + Hydrogen sulfide => L-Cysteine. O-Acetyl-L-serine + Hydrogen sulfide <=> L-Cysteine + Acetate (R00897, EC 2.5.1.47). Catalysed by cysteine synthase: cysK (N0D28_14720).
- Methanethiol => L-Methionine. O-Acetyl-L-homoserine + Methanethiol <=> L-Methionine + Acetate (R00651, EC 2.5.1.49). Catalysed by O-acetylhomoserine (thiol)-lyase: N0D28_07140, N0D28_07885.
- L-Homoserine => O-Acetyl-L-homoserine. Acetyl-CoA + L-Homoserine <=> CoA + O-Acetyl-L-homoserine (R01776, EC 2.3.1.31). Catalysed by homoserine O-acetyltransferase/O-succinyltransferase: N0D28_07880.
- O-Acetyl-L-homoserine => L-Homocysteine. O-Acetyl-L-homoserine + Hydrogen sulfide <=> L-Homocysteine + Acetate (R01287, EC 2.5.1.49). Catalysed by O-acetylhomoserine (thiol)-lyase: N0D28_07140, N0D28_07885.
- O-Acetyl-L-homoserine => L-Homocysteine. O-Acetyl-L-homoserine + Thiosulfate + Thioredoxin + H+ <=> L-Homocysteine + Sulfite + Thioredoxin disulfide + Acetate (R02026). Catalysed by O-acetylhomoserine (thiol)-lyase: N0D28_07140, N0D28_07885.
- L-Cysteine <=> Pyruvate. L-Cysteine + H2O <=> Hydrogen sulfide + Pyruvate + Ammonia (R00782, EC 4.4.1.13). Catalysed by cysteine-S-conjugate beta-lyase: N0D28_11565.
- 3-Sulfino-L-alanine => 3-Sulfinylpyruvate. 3-Sulfino-L-alanine + 2-Oxoglutarate <=> 3-Sulfinylpyruvate + L-Glutamate (R02619, EC 2.6.1.1). Catalysed by aspartate aminotransferase: N0D28_08810.
- Mercaptopyruvate => Pyruvate. Mercaptopyruvate + Thioredoxin <=> Hydrogen sulfide + Pyruvate + Thioredoxin disulfide (R03105, EC 2.8.1.2). Catalysed by thiosulfate/3-mercaptopyruvate sulfurtransferase: N0D28_02965, N0D28_05655.
- L-Cysteine <=> Mercaptopyruvate. L-Cysteine + 2-Oxoglutarate <=> Mercaptopyruvate + Glutamate (R00896, EC 2.6.1.1). Catalysed by aspartate aminotransferase: N0D28_08810.
- L-Cysteate <=> 3-Sulfopyruvate. L-Cysteate + 2-Oxoglutarate <=> 3-Sulfopyruvate + L-Glutamate (R02433, EC 2.6.1.1). Catalysed by aspartate aminotransferase: N0D28_08810.
- L-Cysteine <=> D-Cysteine (R00903, EC 5.1.1.10). Catalysed by amino-acid racemase: N0D28_09705.
- L-Cystine => Thiocysteine. L-Cystine + H2O <=> Pyruvate + Ammonia + Thiocysteine (R02408, EC 4.4.1.13). Catalysed by cysteine-S-conjugate beta-lyase: N0D28_11565.
- L-Serine => Dehydroalanine. L-Serine <=> Dehydroalanine + H2O (R00590, EC 4.3.1.17). Catalysed by L-serine dehydratase: N0D28_07965, sdaAB (N0D28_07970).
- 3-Phosphonooxypyruvate <=> 3-Phospho-D-glycerate. 3-Phospho-D-glycerate + NAD+ <=> 3-Phosphonooxypyruvate + NADH + H+ (R01513, EC 1.1.1.95). Catalysed by D-3-phosphoglycerate dehydrogenase / 2-oxoglutarate reductase: serA (N0D28_10965).
- O-Phospho-L-serine => L-Cysteine. O-Phospho-L-serine + Hydrogen sulfide <=> L-Cysteine + Orthophosphate (R07274, EC 2.5.1.47). Catalysed by cysteine synthase: cysK.
- (2R)-3-Sulfolactate <=> 3-Sulfopyruvate. (2R)-3-Sulfolactate + NAD+ <=> 3-Sulfopyruvate + NADH + H+ (R07136, EC 1.1.1.37). Catalysed by malate dehydrogenase: N0D28_14115.
